One subsystem of Path2Models BMID000000142200, a genome-scale metabolic model of Amphimedon queenslandica: 5 reactions and 3 genes.
The model assigns no subsystems; reactions are grouped by the KEGG pathway of their KEGG reaction, so a group may be only a fragment of its pathway. Arrows are two-way because the pipeline did not curate directions.

1. protein N6-(octanoyl)lysine:sulfur sulfurtransferase, EC 2.8.1.8
   2 5'-deoxyadenosine + 2 L-methionine zwitterion + a [lipoyl-carrier protein] N6-lipoyl-L-lysine ⇌ 2 S-adenosyl-L-methionine + Protein N6-(octanoyl)lysine + 2 a sulfur acceptor  (intracellular)
   Genes: LOC100636121

2. octanoyl-[acp]:protein N6-octanoyltransferase, EC 2.3.1.181
   apoprotein + octanoyl-[acyl-carrier protein] ⇌ Protein N6-(octanoyl)lysine + holo-[acyl-carrier protein]  (intracellular)
   Genes: LOC100632570

3. lipoyl-[acp]:protein N6-lipoyltransferase, EC 2.3.1.181
   holo-[acyl-carrier protein] + a [lipoyl-carrier protein] N6-lipoyl-L-lysine ⇌ Lipoyl-[acp] + apoprotein  (intracellular)
   Genes: LOC100632570

4. octanoyl-[acp]:sulfur sulfurtransferase, EC 2.8.1.8
   2 5'-deoxyadenosine + 2 L-methionine zwitterion + Lipoyl-[acp] ⇌ 2 S-adenosyl-L-methionine + 2 a sulfur acceptor + octanoyl-[acyl-carrier protein]  (intracellular)
   Genes: LOC100636121

5. R07771, EC 2.7.7.63
   AMP + a [lipoyl-carrier protein] N6-lipoyl-L-lysine ⇌ lipoyl-AMP(1-) + apoprotein  (intracellular)
   Genes: LOC100641759

Genes: LOC100636121, LOC100632570, LOC100641759

Subsystem: Lipoic acid metabolism